Pathway: Histidine metabolism - Rhodoluna sp. KAS3
KEGG pathway rhok00340
Organism: Rhodoluna sp. KAS3 (Prokaryotes > Bacteria > Actinomycetota > Rhodoluna)
The steps and any description are KEGG's general ones. This genome's genes are matched to them by orthology.
Only part of this genome's gene assignments is listed here.
Class: Metabolism > Amino acid metabolism

## Histidine biosynthesis, PRPP => histidine (module M00026, complete in this genome)
1. 5-Phospho-alpha-D-ribose 1-diphosphate <=> 1-(5-Phospho-D-ribosyl)-ATP. 1-(5-Phospho-D-ribosyl)-ATP + Diphosphate <=> ATP + 5-Phospho-alpha-D-ribose 1-diphosphate (R01071, EC 2.4.2.17). Catalysed by ATP phosphoribosyltransferase: hisG (RKAS3_06020).
2. 1-(5-Phospho-D-ribosyl)-ATP => Phosphoribosyl-AMP. 1-(5-Phospho-D-ribosyl)-ATP + H2O <=> Phosphoribosyl-AMP + Diphosphate (R04035, EC 3.6.1.31). Catalysed by phosphoribosyl-ATP pyrophosphohydrolase: hisE (RKAS3_06030).
3. Phosphoribosyl-AMP => 5-(5-Phospho-D-ribosylaminoformimino)-1-(5-phosphoribosyl)-imidazole-4-carboxamide. Reaction R04037.
4. 5-(5-Phospho-D-ribosylaminoformimino)-1-(5-phosphoribosyl)-imidazole-4-carboxamide <=> N-(5'-Phospho-D-1'-ribulosylformimino)-5-amino-1-(5''-phospho-D-ribosyl)-4-imidazolecarboxamide (R04640, EC 5.3.1.16). Catalysed by phosphoribosyl isomerase A: hisA (RKAS3_04410).
5. N-(5'-Phospho-D-1'-ribulosylformimino)-5-amino-1-(5''-phospho-D-ribosyl)-4-imidazolecarboxamide => D-erythro-1-(Imidazol-4-yl)glycerol 3-phosphate. N-(5'-Phospho-D-1'-ribulosylformimino)-5-amino-1-(5''-phospho-D-ribosyl)-4-imidazolecarboxamide + L-Glutamine <=> D-erythro-1-(Imidazol-4-yl)glycerol 3-phosphate + 1-(5'-Phosphoribosyl)-5-amino-4-imidazolecarboxamide + L-Glutamate (R04558, EC 4.3.2.10). Catalysed by imidazole glycerol-phosphate synthase subunit HisF: hisF (RKAS3_06010); imidazole glycerol-phosphate synthase subunit HisH: hisH (RKAS3_04400).
6. D-erythro-1-(Imidazol-4-yl)glycerol 3-phosphate => 3-(Imidazol-4-yl)-2-oxopropyl phosphate. D-erythro-1-(Imidazol-4-yl)glycerol 3-phosphate <=> 3-(Imidazol-4-yl)-2-oxopropyl phosphate + H2O (R03457, EC 4.2.1.19). Catalysed by imidazoleglycerol-phosphate dehydratase: hisB (RKAS3_04390).
7. 3-(Imidazol-4-yl)-2-oxopropyl phosphate <=> L-Histidinol phosphate. L-Histidinol phosphate + 2-Oxoglutarate <=> 3-(Imidazol-4-yl)-2-oxopropyl phosphate + L-Glutamate (R03243, EC 2.6.1.9). Catalysed by histidinol-phosphate aminotransferase: hisC (RKAS3_04380).
8. L-Histidinol phosphate => L-Histidinol. Reaction R03013.
9. L-Histidinol => L-Histidinal. L-Histidinol + NAD+ <=> L-Histidinal + NADH + H+ (R03012, EC 1.1.1.23). Catalysed by histidinol dehydrogenase: hisD (RKAS3_05100).
10. L-Histidinal => L-Histidine. L-Histidinal + H2O + NAD+ <=> L-Histidine + NADH + H+ (R01163, EC 1.1.1.23). Catalysed by histidinol dehydrogenase: hisD.

## Modules complete in this genome
* Histidine biosynthesis, PRPP => histidine (M00026)
